Wnt signaling pathway - Triplophysa dalaica
KEGG pathway tdw04310
Organism: Triplophysa dalaica (Eukaryotes > Animals > Fishes > Cypriniformes)
Projected from a reference pathway through KEGG orthologs, so not all of it need apply to this organism.
Class: Environmental Information Processing > Signal transduction

Wnt proteins are secreted morphogens that are required for basic developmental processes, such as cell-fate specification, progenitor-cell proliferation and the control of asymmetric cell division, in many different species and organs. There are at least three different Wnt pathways: the canonical pathway, the planar cell polarity (PCP) pathway and the Wnt/Ca2+ pathway. In the canonical Wnt pathway, the major effect of Wnt ligand binding to its receptor is the stabilization of cytoplasmic beta-catenin through inhibition of the bea-catenin degradation complex. Beta-catenin is then free to enter the nucleus and activate Wnt-regulated genes through its interaction with TCF (T-cell factor) family transcription factors and concomitant recruitment of coactivators. Planar cell polarity (PCP) signaling leads to the activation of the small GTPases RHOA (RAS homologue gene-family member A) and RAC1, which activate the stress kinase JNK (Jun N-terminal kinase) and ROCK (RHO-associated coiled-coil-containing protein kinase 1) and leads to remodelling of the cytoskeleton and changes in cell adhesion and motility. WNT-Ca2+ signalling is mediated through G proteins and phospholipases and leads to transient increases in cytoplasmic free calcium that subsequently activate the kinase PKC (protein kinase C) and CAMKII (calcium calmodulin mediated kinase II) and the phosphatase calcineurin.

Interactions and regulation (reference wiring, genes placed by orthology)
* Key: -> activation, -| inhibition, => induced expression, =| repressed expression, --- binding, -+- dissociation, ..> indirect effect, -/- lost interaction, ... state change.
* rspo1/rspo2/rspo3 is linked to lgr4/lgr6 (relation type not given)
* rspo1/rspo2/rspo3 -| 130420146 [RNF43]; znrf3
* znrf3 -| fzd2 group (fzd2, fzd3a, fzd3b, fzd4, fzd8a, fzd8b, fzd5, fzd6, fzd7b, fzd7a, fzd1, fzd10, fzd9a, fzd9b)
* fzd2 group ..> dvl1a group (dvl1a, dvl1b, dvl3a, dvl2, 130419761 [DVL], 130435908 [DVL])
* dvl1a group -| gsk3bb/gsk3ba
* dvl1a group --- csnk2a2b group (csnk2a2b, csnk2a1, csnk2a2a, zgc:86598)
* gsk3bb/gsk3ba --- gbp
* gsk3bb/gsk3ba -| ctnnb1/130415464 [CTNNB1] (phosphorylation)
* gbp --- dvl1a group
* ctnnb1/130415464 [CTNNB1] -> tcf7 group (tcf7, tcf7l1b, tcf7l1a, tcf7l2, lef1)
* tcf7 group => myca/mycb; june/jun; fosl1a; ccnd1 group (ccnd1, ccnd2a, ccnd2b, ccnd3); pparda/ppardb
* 130420146 [RNF43] -| fzd2 group
* porcn/porcnl -> wnt2bb group (wnt2bb, wnt2ba, wnt3a, wnt3, wnt4, wnt4b, wnt5b, wnt6a, wnt6b, wnt7aa, wnt7bb, wnt7ba, wnt9a, wnt9b, wnt10b, wnt10a, wnt11, wnt11f2, wnt16, wnt1, 130426590 [WNT9])
* wnt2bb group -> fzd2 group; lrp5/lrp6
* lrp5/lrp6 --- fzd2 group
* dand5/130409392 [CER1] -| wnt2bb group
* notum1b/notum2 -| wnt2bb group
* sfrp1b group (sfrp1b, sfrp1a, sfrp2, sfrp2l, frzb) -| wnt2bb group; fzd2 group
* cxxc4/130408911 [IDAX] -| dvl1a group
* prkacba group (prkacba, prkacab, prkacbb, prkacaa) --- psen1
* prkacba group -| gsk3bb/gsk3ba
* prkacba group phosphorylates ctnnb1/130415464 [CTNNB1]
* psen1 -> ctnnb1/130415464 [CTNNB1]
* csnk1a1 --- axin1; ctnnb1/130415464 [CTNNB1]
* axin1 --- csnk1e; dvl1a group; gsk3bb/gsk3ba; apc2/apc; ctnnb1/130415464 [CTNNB1]
* apc2/apc --- ctnnb1/130415464 [CTNNB1]; dvl1a group
* lzts2a/lzts2b -| ctnnb1/130415464 [CTNNB1]
* map3k7 phosphorylates nlk1/nlk2
* nlk1/nlk2 -| tcf7 group (phosphorylation)
* chd8 -| ctnnb1/130415464 [CTNNB1]
* ruvbl1 --- tcf7 group; ctnnb1/130415464 [CTNNB1]
* smad4a/smad4b/smad10b -> tcf7 group
* ep300b group (ep300b, crebbpa, ep300a, 130425789 [EP300], 130425803 [EP300]) --- tcf7 group
* wif1 -| wnt2bb group
* dkk2 group (dkk2, dkk1a, dkk1b, 130440127 [DKK1_2_4]) -| lrp5/lrp6
* sost -| lrp5/lrp6
* bambib/bambia -> lrp5/lrp6; fzd2 group (binding/association)
* bambib/bambia -> dvl1a group
* apcdd1l/130413518 [APCDD1] -| wnt2bb group; lrp5/lrp6
* nkd1/nkd2b -> dvl1a group
* nkd1/nkd2b -| dvl1a group
* dvl1a group ..> rac1b group (rac1b, rac1a, rac2, rac3a, rac3b)
* dvl1a group --- vangl2/vangl1; prickle3 group (prickle3, prickle2b, prickle1a, prickle1b)
* prickle3 group --- vangl2/vangl1
* rac1b group -> mapk9/mapk10/mapk8a
* senp2 -| dvl1a group
* tp53/130424437 [TP53] ..> siah1
* siah1 --- cacybp; ctnnb1/130415464 [CTNNB1]
* cacybp --- skp1
* skp1 --- tbl1xr1a group (tbl1xr1a, tbl1xr1b, tbl1x, 130417807 [TBL1])
* tbl1xr1a group --- apc2/apc
* tbl1xr1a group ubiquitinates ctnnb1/130415464 [CTNNB1]
* apc2/apc --- skp1
* fbxw11b/fbxw11a ubiquitinates ctnnb1/130415464 [CTNNB1]
* fbxw11b/fbxw11a --- skp1
* skp1 --- cul1b/cul1a
* cul1b/cul1a --- rbx1
* ctnnbip1 -| ctnnb1/130415464 [CTNNB1]
* mcc -| ccar2
* ccar2 -| sirt1
* sirt1 -| ctnnb1/130415464 [CTNNB1]
* sox17 -| tcf7 group
* ctbp2a group (ctbp2a, ctbp2l, 130437661 [CTBP], 130438443 [CTBP]) -| tcf7 group
* tle3b group (tle3b, tle2b, tle2a, tle3a) -| tcf7 group
* ctnnd2a/ctnnd2b -| tcf7 group
* rhoac group (rhoac, rhoca, rhoab, rhocb, rhoaa, 130429446 [RHOA]) ..> mapk9/mapk10/mapk8a
* rhoac group -+- daam1b/daam1a
* rhoac group -> rock2a/130433915 [ROCK2]
* daam1b/daam1a --- dvl1a group
* wnt11/wnt11f2 -> fzd2 group
* fzd2 group --- gpc4; ror2; ryk
* invs --- dvl1a group
* wnt5b -> fzd2 group
* fzd2 group ..> plcb3 group (plcb3, plcb1l, plcb4a, plcb2, 130433993 [PLCB], 130436491 [PLCB])
* plcb3 group is linked to camk2a group (camk2a, camk2b2, camk2b1, camk2d1, camk2g2, camk2d2, camk2g1), ppp3ca group (ppp3ca, ppp3ccb, ppp3cca, ppp3cb, ppp3r1b, ppp3r1a, 130426938 [PPP3C]) and prkcab group (prkcab, prkcbb, prkcba, prkcg) via Calcium cation
* ppp3ca group dephosphorylates nfatc1 group (nfatc1, nfatc2a, nfatc3b, nfatc3a, nfatc4, 130424484 [NFATC2])

Genes
* porcn (130406879): O-palmitoleoyl transferase [K00181; EC 2.3.1.250]
* porcnl (130440144): O-palmitoleoyl transferase [K00181; EC 2.3.1.250]
* wnt2bb (130407126): wingless-type MMTV integration site family, member 2 [K00182]
* wnt2ba (130425242): wingless-type MMTV integration site family, member 2 [K00182]
* wnt3a (130417472): wingless-type MMTV integration site family, member 3 [K00312]
* wnt3 (130438994): wingless-type MMTV integration site family, member 3 [K00312]
* wnt4 (130410255): wingless-type MMTV integration site family, member 4 [K00408]
* wnt4b (130432985): wingless-type MMTV integration site family, member 4 [K00408]
* wnt5b (130420974): wingless-type MMTV integration site family, member 5 [K00444]
* wnt6a (130425271): wingless-type MMTV integration site family, member 6 [K00445]
* wnt6b (130427423): wingless-type MMTV integration site family, member 6 [K00445]
* wnt7aa (130409976): wingless-type MMTV integration site family, member 7 [K00572]
* wnt7bb (130413830): wingless-type MMTV integration site family, member 7 [K00572]
* wnt7ba (130420304): wingless-type MMTV integration site family, member 7 [K00572]
* wnt9a (130417470): wingless-type MMTV integration site family, member 9 [K01064]
* wnt9b (130425851): wingless-type MMTV integration site family, member 9 [K01064]
* 130426590: wingless-type MMTV integration site family, member 9 [K01064]
* wnt10b (130409500): wingless-type MMTV integration site family, member 10 [K01357]
* wnt10a (130427407): wingless-type MMTV integration site family, member 10 [K01357]
* wnt11 (130411719): wingless-type MMTV integration site family, member 11 [K01384]
* wnt11f2 (130419637): wingless-type MMTV integration site family, member 11 [K01384]
* wnt16 (130420363): wingless-type MMTV integration site family, member 16 [K01558]
* 130409392: cerberus 1 [K01645]
* dand5 (130411352): cerberus 1 [K01645]
* wif1 (130421024): WNT inhibitory factor 1 [K01691]
* apc2 (130410130): adenomatous polyposis coli protein 2 isoform X1 [K02085]
* apc (130411496): adenomatous polyposis coli protein isoform X1 [K02085]
* 130415464: catenin beta 1 [K02105]
* ctnnb1 (130432666): catenin beta 1 [K02105]
* axin1 (130426130): axin 1 [K02157]
* dkk2 (130407778): dickkopf 1/2/4 [K02165]
* dkk1a (130432019): dickkopf 1/2/4 [K02165]
* dkk1b (130439269): dickkopf 1/2/4 [K02165]
* 130440127: dickkopf 1/2/4 [K02165]
* sfrp1b (130411748): secreted frizzled-related protein 1 [K02166]
* sfrp1a (130419464): secreted frizzled-related protein 1 [K02166]
* sfrp2 (130408866): secreted frizzled-related protein 2 [K02176]
* sfrp2l (130428860): secreted frizzled-related protein 2 [K02176]
* fzd2 (130426514): frizzled-2 [K02235]
* fzd3a (130434031): frizzled-3a isoform X1 [K02329]
* fzd3b (130436831): frizzled-3b isoform X1 [K02329]
* dvl1a (130409229): segment polarity protein dishevelled [K02353]
* dvl1b (130410067): segment polarity protein dishevelled [K02353]
* dvl3a (130418437): segment polarity protein dishevelled [K02353]
* 130419761: segment polarity protein dishevelled [K02353]
* dvl2 (130428144): segment polarity protein dishevelled [K02353]
* 130435908: segment polarity protein dishevelled [K02353]
* fzd4 (130429178): frizzled-4 [K02354]
* fzd8a (130413648): LOW QUALITY PROTEIN: frizzled-8a [K02375]
* fzd8b (130417624): frizzled-8b [K02375]
* fzd5 (130427237): frizzled-5 [K02375]
* fzd6 (130433176): frizzled-6 [K02376]
* fzd7b (130425163): frizzled-7b [K02432]
* fzd7a (130427267): frizzled-7a [K02432]
* fzd1 (130432391): frizzled-1 [K02432]
* tcf7 (130408426): transcription factor 7 isoform X1 [K02620]
* prkcab (130426945): protein kinase C alpha type isoform X1 [K02677; EC 2.7.11.13]
* fzd10 (130407273): frizzled-10 [K02842]
* fzd9a (130420106): frizzled-9 [K02842]
* fzd9b (130436044): frizzled-9b [K02842]
* lrp5 (130414012): low-density lipoprotein receptor-related protein 5 [K03068]
* lrp6 (130420655): low-density lipoprotein receptor-related protein 6 [K03068]
* gsk3bb (130407879): glycogen synthase kinase 3 beta, genome duplicate b [K03083; EC 2.7.11.26]
* gsk3ba (130427796): glycogen synthase kinase-3 beta isoform X1 [K03083; EC 2.7.11.26]
* skp1 (130408428): S-phase kinase-associated protein 1 [K03094]
* gbp (130433024): frequently rearranged in advanced T-cell lymphomas 2 [K03096]
* csnk2a2b (130414475): casein kinase II subunit alpha [K03097; EC 2.7.11.1]
* zgc:86598 (130415862): casein kinase II subunit alpha [K03097; EC 2.7.11.1]
* csnk2a1 (130432830): casein kinase II subunit alpha [K03097; EC 2.7.11.1]
* csnk2a2a (130439564): casein kinase II subunit alpha [K03097; EC 2.7.11.1]
* wnt1 (130409287): wingless-type MMTV integration site family, member 1 [K03209]
* nkd1 (130417631): naked cuticle [K03213]
* nkd2b (130433413): naked cuticle [K03213]
* 130408911: CXXC-type zinc finger protein 4 isoform X1 [K03344]
* cxxc4 (130434274): CXXC-type zinc finger protein 4 [K03344]
* senp2 (130424573): sentrin-specific protease 2 [K03345; EC 3.4.22.68]
* cul1b (130413152): cullin-1b [K03347]
* cul1a (130418287): cullin-1a [K03347]
* fbxw11b (130412180): LOW QUALITY PROTEIN: F-box and WD repeat domain-containing 11-B [K03362]
* fbxw11a (130438321): F-box and WD repeat domain-containing 11-A isoform X1 [K03362]
* rbx1 (130426882): E3 ubiquitin-protein ligase RBX1 [K03868; EC 2.3.2.32]
* lgr4 (130423877): leucine-rich repeat-containing G-protein coupled receptor 4 [K04309]
* prkacba (130410614): protein kinase, cAMP-dependent, catalytic, beta a isoform X1 [K04345; EC 2.7.11.11]
* prkacab (130413532): cAMP-dependent protein kinase catalytic subunit alpha [K04345; EC 2.7.11.11]
* prkacbb (130417496): protein kinase, cAMP-dependent, catalytic, beta b [K04345; EC 2.7.11.11]
* prkacaa (130425532): protein kinase, cAMP-dependent, catalytic, alpha, genome duplicate a [K04345; EC 2.7.11.11]
* ppp3ca (130407491): serine/threonine-protein phosphatase 2B catalytic subunit alpha isoform [K04348; EC 3.1.3.16]
* ppp3ccb (130412145): protein phosphatase 3, catalytic subunit, gamma isozyme, b isoform X1 [K04348; EC 3.1.3.16]
* ppp3cca (130418789): protein phosphatase 3, catalytic subunit, gamma isozyme, a isoform X1 [K04348; EC 3.1.3.16]
* 130426938: protein phosphatase 3 catalytic subunit alpha isoform X1 [K04348; EC 3.1.3.16]
* ppp3cb (130437608): serine/threonine-protein phosphatase 2B catalytic subunit beta isoform isoform X1 [K04348; EC 3.1.3.16]
* myca (130413701): transcriptional regulator Myc-A [K04377]
* mycb (130418541): transcriptional regulator Myc-B [K04377]
* rac1b (130425769): ras-related C3 botulinum toxin substrate 1b [K04392]
* rac1a (130438845): ras-related C3 botulinum toxin substrate 1 [K04392]
* map3k7 (130434139): mitogen-activated protein kinase kinase kinase 7 isoform X1 [K04427; EC 2.7.11.25]
* mapk9 (130407470): mitogen-activated protein kinase 9 isoform X1 [K04440; EC 2.7.11.24]
* mapk10 (130407541): mitogen-activated protein kinase 10 isoform X1 [K04440; EC 2.7.11.24]
* mapk8a (130431875): mitogen-activated protein kinase 8 isoform X1 [K04440; EC 2.7.11.24]
* nfatc1 (130415998): nuclear factor of activated T-cells, cytoplasmic 1 [K04446]
* june (130420161): junE proto-oncogene, AP-1 transcription factor subunit [K04448]
* jun (130434107): transcription factor AP-1 [K04448]
* tp53 (130419306): cellular tumor antigen p53 isoform X1 [K04451]
* 130424437: cellular tumor antigen p53-like [K04451]
* nlk1 (130426708): nemo-like kinase, type 1 [K04468; EC 2.7.11.24]
* nlk2 (130428714): serine/threonine-protein kinase NLK [K04468; EC 2.7.11.24]
* tcf7l1b (130407032): transcription factor 7-like 1-B [K04490]
* tcf7l1a (130411805): transcription factor 7-like 1-A [K04490]
* tcf7l2 (130438678): transcription factor 7-like 2 isoform X1 [K04491]
* lef1 (130412426): lymphoid enhancer-binding factor 1 isoform X1 [K04492]
* ctnnbip1 (130409794): beta-catenin-interacting protein 1 (inhibitor of beta-catenin and Tcf-4) [K04493]
* chd8 (130417198): chromodomain-helicase-DNA-binding protein 8 isoform X1 [K04494; EC 5.6.2.-]
* sox17 (130418004): transcription factor SOX-17 [K04495]
* ctbp2a (130436882): C-terminal-binding protein 2a [K04496; EC 1.1.1.428]
* 130437661: C-terminal-binding protein 1 isoform X1 [K04496; EC 1.1.1.428]
* 130438443: C-terminal-binding protein 1 isoform X1 [K04496; EC 1.1.1.428]
* ctbp2l (130439513): C-terminal binding protein 2, like [K04496; EC 1.1.1.428]
* tle3b (130425060): groucho [K04497]
* tle2b (130429626): groucho [K04497]
* tle2a (130429733): groucho [K04497]
* tle3a (130435301): groucho [K04497]
* 130425789: CREB-binding protein-like isoform X1 [K04498; EC 2.3.1.48]
* 130425803: CREB-binding protein-like isoform X1 [K04498; EC 2.3.1.48]
* ep300b (130426874): histone acetyltransferase p300 isoform X1 [K04498; EC 2.3.1.48]
* crebbpa (130430586): CREB-binding protein isoform X1 [K04498; EC 2.3.1.48]
* ep300a (130438581): histone acetyltransferase p300 isoform X1 [K04498; EC 2.3.1.48]
* ruvbl1 (130425067): ruvB-like 1 [K04499; EC 5.6.2.4]
* smad4a (130411666): mothers against decapentaplegic homolog 4 [K04501]
* smad4b (130419746): mothers against decapentaplegic homolog 4 [K04501]
* smad10b (130432596): mothers against decapentaplegic homolog 4 [K04501]
* fosl1a (130438158): fos-related antigen 1a isoform X1 [K04502]
* ccnd1 (130424833): G1/S-specific cyclin-D1 [K04503]
* pparda (130429768): peroxisome proliferator-activated receptor delta isoform X1 [K04504]
* ppardb (130440279): peroxisome proliferator-activated receptor delta b [K04504]
* psen1 (130436794): presenilin 1 [K04505; EC 3.4.23.-]
* siah1 (130435662): E3 ubiquitin-protein ligase Siah1 isoform X1 [K04506; EC 2.3.2.27]
* cacybp (130418236): calcyclin binding protein [K04507]
* tbl1xr1a (130410002): F-box-like/WD repeat-containing protein TBL1XR1a [K04508]
* tbl1xr1b (130417775): F-box-like/WD repeat-containing protein TBL1XR1b [K04508]
* 130417807: F-box-like/WD repeat-containing protein TBL1XR1 [K04508]
* tbl1x (130427291): F-box-like/WD repeat-containing protein TBL1X [K04508]
* vangl2 (130408164): vang-like [K04510]
* vangl1 (130427965): vang-like [K04510]
* prickle3 (130407314): prickle [K04511]
* prickle2b (130410658): prickle [K04511]
* prickle1a (130414522): prickle [K04511]
* prickle1b (130420872): prickle [K04511]
* daam1b (130434067): dishevelled associated activator of morphogenesis [K04512]
* daam1a (130436697): dishevelled associated activator of morphogenesis [K04512]
* rhoac (130409024): rho-related GTP-binding protein RhoA-C [K04513]
* rhoca (130424314): ras homolog family member Ca [K04513]
* 130429446: rho-related GTP-binding protein RhoA-B-like [K04513]
* rhoab (130439961): rho-related GTP-binding protein RhoA-B [K04513]
* rhocb (130439962): rho-related GTP-binding protein RhoA-D [K04513]
* rhoaa (130439969): rho-related GTP-binding protein RhoA-A [K04513]
* camk2a (130407453): calcium/calmodulin-dependent protein kinase (CaM kinase) II [K04515; EC 2.7.11.17]
* camk2b2 (130412000): calcium/calmodulin-dependent protein kinase (CaM kinase) II [K04515; EC 2.7.11.17]
* camk2b1 (130418971): calcium/calmodulin-dependent protein kinase (CaM kinase) II [K04515; EC 2.7.11.17]
* camk2d1 (130429213): calcium/calmodulin-dependent protein kinase (CaM kinase) II [K04515; EC 2.7.11.17]
* camk2g2 (130431488): calcium/calmodulin-dependent protein kinase (CaM kinase) II [K04515; EC 2.7.11.17]
* camk2d2 (130434419): calcium/calmodulin-dependent protein kinase (CaM kinase) II [K04515; EC 2.7.11.17]
* camk2g1 (130438959): calcium/calmodulin-dependent protein kinase (CaM kinase) II [K04515; EC 2.7.11.17]
* celsr1b (130414413): LOW QUALITY PROTEIN: cadherin EGF LAG seven-pass G-type receptor 1 [K04600]
* celsr1a (130420556): cadherin EGF LAG seven-pass G-type receptor 1 isoform X1 [K04600]
* celsr2 (130429675): cadherin EGF LAG seven-pass G-type receptor 2 [K04601]
* celsr3 (130439930): cadherin EGF LAG seven-pass G-type receptor 3 [K04602]
* ror2 (130411673): receptor tyrosine kinase-like orphan receptor 2 [K05123; EC 2.7.10.1]
* ryk (130424447): RYK receptor-like tyrosine kinase [K05128; EC 2.7.10.1]
* plcb3 (130418488): 1-phosphatidylinositol 4,5-bisphosphate phosphodiesterase beta-3 [K05858; EC 3.1.4.11]
* 130433993: LOW QUALITY PROTEIN: 1-phosphatidylinositol 4,5-bisphosphate phosphodiesterase beta-4-like [K05858; EC 3.1.4.11]
* plcb1l (130434015): 1-phosphatidylinositol 4,5-bisphosphate phosphodiesterase beta-1 isoform X1 [K05858; EC 3.1.4.11]
* 130436491: 1-phosphatidylinositol 4,5-bisphosphate phosphodiesterase beta-1 [K05858; EC 3.1.4.11]
* plcb4a (130436492): 1-phosphatidylinositol 4,5-bisphosphate phosphodiesterase beta-4 isoform X1 [K05858; EC 3.1.4.11]
* plcb2 (130436799): 1-phosphatidylinositol 4,5-bisphosphate phosphodiesterase beta-2 [K05858; EC 3.1.4.11]
* ppp3r1b (130412879): calcineurin subunit B type 1b [K06268]
* ppp3r1a (130431560): calcineurin subunit B type 1 [K06268]
* rac2 (130426307): ras-related C3 botulinum toxin substrate 2 [K07860]
* rac3a (130425813): ras-related C3 botulinum toxin substrate 3a [K07861]
* rac3b (130438947): ras-related C3 botulinum toxin substrate 3b [K07861]
* gpc4 (130438095): glypican 4 [K08110]
* lgr6 (130409246): leucine-rich repeat-containing G-protein coupled receptor 6 isoform X1 [K08399]
* csnk1a1 (130437627): casein kinase 1, alpha [K08957; EC 2.7.11.1]
* csnk1e (130439369): casein kinase I [K08960; EC 2.7.11.1]
* ccnd2a (130413910): G1/S-specific cyclin-D2 [K10151]
* ccnd2b (130420999): G1/S-specific cyclin-D2 [K10151]
* ccnd3 (130430282): G1/S-specific cyclin-D3 [K10152]
* bambib (130417952): BMP and activin membrane-bound inhibitor [K10162]
* bambia (130439039): BMP and activin membrane-bound inhibitor [K10162]
* sirt1 (130432165): NAD-dependent protein deacetylase sirtuin-1 [K11411; EC 2.3.1.286]
* 130420146: E3 ubiquitin-protein ligase RNF43 isoform X1 [K15694; EC 2.3.2.27]
* znrf3 (130420009): E3 ubiquitin-protein ligase znrf3 [K16273; EC 2.3.2.27]
* sost (130438551): sclerostin [K16834]
* nfatc2a (130409661): LOW QUALITY PROTEIN: nuclear factor of activated T-cells, cytoplasmic 2 [K17332]
* 130424484: nuclear factor of activated T-cells, cytoplasmic 2 isoform X1 [K17332]
* nfatc3b (130413999): nuclear factor of activated T-cells, cytoplasmic 3 isoform X1 [K17333]
* nfatc3a (130417968): nuclear factor of activated T-cells, cytoplasmic 3 isoform X1 [K17333]
* nfatc4 (130417989): LOW QUALITY PROTEIN: nuclear factor of activated T-cells, cytoplasmic 4 [K17334]
* rock2a (130432203): LOW QUALITY PROTEIN: rho-associated protein kinase 2 [K17388; EC 2.7.11.39]
* 130433915: rho-associated protein kinase 2-like isoform X1 [K17388; EC 2.7.11.39]
* rspo1 (130432293): R-spondin 1 [K19471]
* invs (130432638): inversin [K19626]
* prkcbb (130425692): protein kinase C beta type isoform X1 [K19662; EC 2.7.11.13]
* prkcba (130439103): protein kinase C, beta a [K19662; EC 2.7.11.13]
* prkcg (130433482): LOW QUALITY PROTEIN: protein kinase C gamma type [K19663; EC 2.7.11.13]
* notum1b (130410440): O-palmitoleoyl-L-serine hydrolase [K19882; EC 3.1.1.98]
* notum2 (130424961): O-palmitoleoyl-L-serine hydrolase [K19882; EC 3.1.1.98]
* ankrd6b (130433846): ankyrin repeat domain-containing protein 6b [K21435]
* ankrd6a (130436713): ankyrin repeat domain-containing protein 6 [K21435]
* ccn4b (130432383): cellular communication network factor 4b isoform X1 [K22471]
* rspo2 (130432331): R-spondin 2 [K23097]
* rspo3 (130432974): R-spondin 3 [K23098]
* cby1 (130439151): protein chibby 1 [K23402]
* ctnnd2a (130412962): catenin delta-2 [K23491]
* ctnnd2b (130418190): catenin delta-2 [K23491]
* smad3a (130420052): mothers against decapentaplegic homolog 3 [K23605]
* smad3b (130435214): mothers against decapentaplegic homolog 3 [K23605]
* frzb (130428072): secreted frizzled-related protein 3 [K25481]
* ccdc88c (130436514): protein Daple [K25811]
* 130413518: protein APCDD1 [K25812]
* apcdd1l (130424754): protein APCDD1 [K25812]
* ccar2 (130411947): cell cycle and apoptosis regulator protein 2 isoform X1 [K25816]
* lzts2a (130432086): leucine zipper putative tumor suppressor 2 [K26471]
* lzts2b (130438987): leucine zipper putative tumor suppressor 2 [K26471]
* mcc (130419604): colorectal mutant cancer protein [K26734]
